A KEGG organism pathway
Organism: Halomonas qinghailakensis (Prokaryotes > Bacteria > other Gammaproteobacteria > Halomonas)
Derived from the reference map by orthology, which does not show that the pathway is active here.
Only part of this genome's gene assignments is listed here.

Reaction sequence 1 (genes listed for only part of it)
1) UDP-N-acetyl-alpha-D-glucosamine => UDP-3-O-(3-hydroxytetradecanoyl)-N-acetylglucosamine. (3R)-3-Hydroxytetradecanoyl-[acyl-carrier protein] + UDP-N-acetyl-alpha-D-glucosamine <=> Acyl-carrier protein + UDP-3-O-(3-hydroxytetradecanoyl)-N-acetylglucosamine (R04567, EC 2.3.1.129). Catalysed by UDP-N-acetylglucosamine acyltransferase: lpxA (M0220_10625).
2) UDP-3-O-(3-hydroxytetradecanoyl)-N-acetylglucosamine => UDP-3-O-(3-hydroxytetradecanoyl)-D-glucosamine. UDP-3-O-(3-hydroxytetradecanoyl)-N-acetylglucosamine + H2O <=> UDP-3-O-(3-hydroxytetradecanoyl)-D-glucosamine + Acetate (R04587, EC 3.5.1.108). Catalysed by UDP-3-O-[3-hydroxymyristoyl] N-acetylglucosamine deacetylase: lpxC (M0220_14905).
3) UDP-3-O-(3-hydroxytetradecanoyl)-D-glucosamine => UDP-2,3-bis(3-hydroxytetradecanoyl)glucosamine. UDP-3-O-(3-hydroxytetradecanoyl)-D-glucosamine + (3R)-3-Hydroxytetradecanoyl-[acyl-carrier protein] <=> UDP-2,3-bis(3-hydroxytetradecanoyl)glucosamine + Acyl-carrier protein (R04550, EC 2.3.1.191). Catalysed by UDP-3-O-[3-hydroxymyristoyl] glucosamine N-acyltransferase: lpxD (M0220_10615).
4) UDP-2,3-bis(3-hydroxytetradecanoyl)glucosamine => Lipid X. Reaction R04549.
5) UDP-2,3-bis(3-hydroxytetradecanoyl)glucosamine + Lipid X => Lipid A disaccharide. UDP-2,3-bis(3-hydroxytetradecanoyl)glucosamine + Lipid X <=> UDP + Lipid A disaccharide (R04606, EC 2.4.1.182). Catalysed by lipid-A-disaccharide synthase: lpxB (M0220_10630).
6) Lipid A disaccharide => 2,3,2'3'-Tetrakis(3-hydroxytetradecanoyl)-D-glucosaminyl-1,6-beta-D-glucosamine 1,4'-bisphosphate. ATP + Lipid A disaccharide <=> ADP + 2,3,2'3'-Tetrakis(3-hydroxytetradecanoyl)-D-glucosaminyl-1,6-beta-D-glucosamine 1,4'-bisphosphate (R04657, EC 2.7.1.130). Catalysed by tetraacyldisaccharide 4'-kinase: lpxK (M0220_14965).
7) 2,3,2'3'-Tetrakis(3-hydroxytetradecanoyl)-D-glucosaminyl-1,6-beta-D-glucosamine 1,4'-bisphosphate => 3-Deoxy-D-manno-octulosonyl-lipid IV(A). 2,3,2'3'-Tetrakis(3-hydroxytetradecanoyl)-D-glucosaminyl-1,6-beta-D-glucosamine 1,4'-bisphosphate + CMP-3-deoxy-D-manno-octulosonate <=> 3-Deoxy-D-manno-octulosonyl-lipid IV(A) + CMP (R04658, EC 2.4.99.12). Catalysed by 3-deoxy-D-manno-octulosonic-acid transferase: waaA (M0220_07580).
8) 3-Deoxy-D-manno-octulosonyl-lipid IV(A) => KDO2-lipid IVA. 3-Deoxy-D-manno-octulosonyl-lipid IV(A) + CMP-3-deoxy-D-manno-octulosonate <=> KDO2-lipid IVA + CMP (R05074, EC 2.4.99.13). Catalysed by 3-deoxy-D-manno-octulosonic-acid transferase: waaA.
9) KDO2-lipid IVA => Lauroyl-KDO2-lipid IV(A). Reaction R05146.
10) Lauroyl-KDO2-lipid IV(A) => KDO2-lipid A. Reaction R05075.

Further reactions
- 3-Deoxy-D-manno-octulosonyl-lipid IV(A) => 4-O-Phospho-alpha-Kdo-(2->6)-lipid IVA. 3-Deoxy-D-manno-octulosonyl-lipid IV(A) + ATP <=> 4-O-Phospho-alpha-Kdo-(2->6)-lipid IVA + ADP (R09767, EC 2.7.1.166). Catalysed by 3-deoxy-D-manno-octulosonic acid kinase: M0220_07595.
- 3-Deoxy-D-manno-octulosonyl-lipid IV(A) + CMP-3-deoxy-D-manno-octulosonate <=> Di[3-deoxy-D-manno-octulosonyl]-lipid IV(A) + CMP (R06285, EC 2.4.99.13). Catalysed by 3-deoxy-D-manno-octulosonic-acid transferase: waaA.

Other genes on the map
- waaF (M0220_07620): lipopolysaccharide heptosyltransferase II [K02843; EC 2.4.99.24]
- M0220_13365: O-antigen ligase family protein [K02847; EC 2.4.99.26]

Name of this pathway: Lipopolysaccharide biosynthesis - Halomonas qinghailakensis
KEGG pathway hqn00540
Class: Metabolism > Glycan biosynthesis and metabolism
